# Morganella morganii HAMBI_1292

Carbohydrate-active enzymes of this genome, by CAZy family (locus or protein name [GenBank protein]).
Taxonomy ID: 582
Lineage: cellular organisms; Bacteria; Pseudomonadati; Pseudomonadota; Gammaproteobacteria; Enterobacterales; Morganellaceae; Morganella
Glycoside Hydrolases (GH) in 20 proteins; GlycosylTransferases (GT) in 33 proteins; Carbohydrate Esterases (CE) in 3 proteins; Auxiliary Activitys (AA) in 1 proteins; Carbohydrate-Binding Modules (CBM) in 3 proteins

GH2
  U0006_04985 (EbgA) [WQD68549.1]
GH3
  U0006_16150 [WQD67251.1]
  U0006_06375 (NagZ) [WQD68798.1]
GH23
  U0006_13875 (MltC) [WQD66824.1]
  U0006_15895 (SltY) [WQD67204.1]
  U0006_11500 (MltF) [WQD66391.1]
  U0006_07675 [WQD69047.1]
GH23+CBM50+CBM50
  U0006_14185 (MltD) [WQD66882.1]
GH24
  U0006_06585 [WQD68836.1]
  U0006_05235 [WQD68593.1]
  U0006_00465 [WQD67712.1]
  U0006_10510 [WQD66202.1]
  U0006_05985 [WQD68724.1]
  U0006_06875 [WQD68890.1]
GH73
  U0006_10955 (FlgJ) [WQD66288.1]
GH102
  U0006_15455 (MltA) [WQD67122.1]
GH103
  U0006_09455 [WQD66001.1]
GHnc
  U0006_02235 [WQD68035.1]
  U0006_09680 [WQD66044.1]
  U0006_06340 (MltG) [WQD68791.1]
GT2
  U0006_17905 [WQD67565.1]
  U0006_18005 [WQD67584.1]
  U0006_05380 [WQD68622.1]
  U0006_18025 [WQD67588.1]
  U0006_10775 [WQD66253.1]
  U0006_07740 (ArnC) [WQD69059.1]
  U0006_07535 [WQD69019.1]
GT4
  U0006_17990 [WQD67581.1]
  U0006_17985 [WQD67580.1]
  U0006_17890 [WQD67562.1]
  U0006_10340 [WQD66170.1]
GT9
  U0006_17975 (RfaC) [WQD67578.1]
  U0006_17970 (RfaF) [WQD67577.1]
  U0006_17995 (RfaQ) [WQD67582.1]
  U0006_10215 [WQD66146.1]
GT19
  U0006_15290 (LpxB) [WQD67090.1]
GT25
  U0006_03250 (fragment) [WQD68225.1]
GT26
  U0006_00980 (WecG) [WQD67803.1]
GT28
  U0006_04540 (MurG) [WQD68469.1]
GT30
  U0006_18000 (WaaA) [WQD67583.1]
GT51
  U0006_03345 (PbpC) [WQD68244.1]
  U0006_16935 (MrcA) [WQD67391.1]
  U0006_03205 (MtgA) [WQD68218.1]
  U0006_14340 (MrcB) [WQD66912.1]
  U0006_11360 (PbpC) [WQD66363.1]
GT56
  U0006_00970 [WQD67801.1]
GT83
  U0006_07770 (ArnT) [WQD69064.1]
  U0006_07755 (ArnT) [WQD69062.1]
GT101
  U0006_18135 (fragment) [WQD67609.1]
GT119
  U0006_04535 (FtsW) [WQD68468.1]
  U0006_13320 (MrdB) [WQD66727.1]
GT120
  U0006_00975 (WzyE) [WQD67802.1]
GT121
  U0006_18020 [WQD67587.1]
CE9
  U0006_04105 (NagA) [WQD68386.1]
  U0006_13155 (NagA) [WQD66701.1]
CE11
  U0006_04570 (LpxC) [WQD68475.1]
AA10
  U0006_00165 [WQD67661.1]
CBM50
  U0006_15130 (NlpD) [WQD67065.1]
  U0006_09610 (MepM) [WQD69409.1]